Organism: Prunus persica
Source: PlantRegMap
Method: promoter motif matches that lie in conserved elements or pass the FunTFBS conservation filter

Targets with a functional binding site (FunTFBS) (6):
Prupe.6G239200, Prupe.5G015000, Prupe.3G146300, Prupe.7G226600, Prupe.8G128700, Prupe.1G208500

Targets with a motif in a conserved element (10):
Prupe.2G178600, Prupe.3G292900, Prupe.6G154100, Prupe.3G183200, Prupe.7G133000, Prupe.5G072500, Prupe.6G234900, Prupe.4G030200, Prupe.4G136500, Prupe.3G208700

Regulon: Prupe.5G240900 targets
